Murein Recycling in Desulfosarcina cetonica JCM 12296
Subsystem of EMBL GEMs Desulfosarcina cetonica JCM 12296, a genome-scale metabolic model of Desulfosarcina cetonica JCM 12296. It holds 16 reactions and 15 genes.
The model file names no subsystems; reactions are grouped by the subsystem or pathway that their identifiers have in BiGG, VMH, KEGG or MetaCyc, so a group may be only a fragment of its pathway.

1. Murein D,D-endopeptidase (murein4px4px4p) (periplasm) (MDDEP4pp)
   H2O + Three disacharide linked murein units (tetrapeptide crosslinked tetrapeptide (A2pm->D-ala) & tetrapeptide corsslinked tetrapeptide (A2pm->D-ala)) (middle of chain) -> Three disacharide linked murein units (tetrapeptide crosslinked tetrapeptide (A2pm->D-ala), one uncrosslinked tetrapaptide) (middle of chain)  (periplasm)

2. Murein lytic transglycosylase (murein4px4p4p) (periplasm) (MLTGY4pp)
   Three disacharide linked murein units (tetrapeptide crosslinked tetrapeptide (A2pm->D-ala), one uncrosslinked tetrapaptide) (middle of chain) -> N-Acetyl-D-glucosamine(anhydrous)N-Acetylmuramyl-tetrapeptide + Two disacharide linked murein units, tetrapeptide corsslinked tetrapeptide (A2pm->D-ala) (middle of chain)  (periplasm)
   Genes: WP_054693519.1 or WP_054694887.1 or WP_054695625.1 or WP_083455831.1 or WP_083456308.1

3. N-Acetyl-D-glucosamine(anhydrous)N-Acetylmuramyl-tetrapeptide amidase (periplasm) (AGM4PApp)
   N-Acetyl-D-glucosamine(anhydrous)N-Acetylmuramyl-tetrapeptide + H2O -> L-alanine-D-glutamate-meso-2,6-diaminoheptanedioate-D-alanine + N-Acetyl-D-glucosamine(anhydrous)N-Acetylmuramic acid  (periplasm)
   Genes: WP_054697094.1

4. Tetrapeptide (LalaDgluMdapDala) transport via ABC system (periplasm) (4PEPTabcpp)
   ATP [cytosol] + H2O [cytosol] + L-alanine-D-glutamate-meso-2,6-diaminoheptanedioate-D-alanine [periplasm] -> L-alanine-D-glutamate-meso-2,6-diaminoheptanedioate-D-alanine [cytosol] + ADP [cytosol] + H+ [cytosol] + Phosphate [cytosol]

5. Tetrapeptide L,D-carboxypeptidase (4PCP)
   L-alanine-D-glutamate-meso-2,6-diaminoheptanedioate-D-alanine + H2O -> L-alanine-D-glutamate-meso-2,6-diaminoheptanedioate + D-Alanine  (cytosol)
   Genes: WP_083456409.1

6. UDP-N-acetylmuramate:L-alanyl-gamma-D-glutamyl-meso-diaminopimelate ligase (UM3PL)
   L-alanine-D-glutamate-meso-2,6-diaminoheptanedioate + ATP + UDP-N-acetylmuramate -> ADP + H+ + Phosphate + UDP-N-acetylmuramoyl-L-alanyl-D-gamma-glutamyl-meso-2,6-diaminopimelate  (cytosol)
   Genes: WP_054691484.1

7. UDP-N-acetylmuramate:L-alanyl-gamma-D-glutamyl-meso-diaminopimelate-D-alanine ligase (UM4PL)
   L-alanine-D-glutamate-meso-2,6-diaminoheptanedioate-D-alanine + ATP + UDP-N-acetylmuramate -> ADP + H+ + Phosphate + UDP-N-acetylmuramoyl-L-alanyl-D-gamma-glutamyl-meso-2,6-diaminopimelate-D-alanine  (cytosol)
   Genes: WP_054691484.1

8. UDP-N-acetylmuramoyl-L-alanyl-D-gamma-glutamyl-meso-2,6-diaminopimelate-D-alanine L,D-carboxypeptidase (UM4PCP)
   H2O + UDP-N-acetylmuramoyl-L-alanyl-D-gamma-glutamyl-meso-2,6-diaminopimelate-D-alanine -> D-Alanine + UDP-N-acetylmuramoyl-L-alanyl-D-gamma-glutamyl-meso-2,6-diaminopimelate  (cytosol)
   Genes: WP_083456409.1

9. Murein D,D-endopeptidase (murein4px4p) (periplasm) (MDDEP1pp)
   H2O + Two disacharide linked murein units, tetrapeptide corsslinked tetrapeptide (A2pm->D-ala) (middle of chain) -> Two linked disacharide tetrapeptide murein units (uncrosslinked, middle of chain)  (periplasm)

10. Murein lytic transglycosylase (murein4p4p) (periplasm) (MLTGY1pp)
   Two linked disacharide tetrapeptide murein units (uncrosslinked, middle of chain) -> 2 N-Acetyl-D-glucosamine(anhydrous)N-Acetylmuramyl-tetrapeptide  (periplasm)
   Genes: WP_054693519.1 or WP_054694887.1 or WP_054695625.1 or WP_083455831.1 or WP_083456308.1

11. Murein L,D-endopeptidase (murein3px3p) (periplasm) (MLDEP1pp)
   H2O + Two disacharide linked murein units, tripeptide crosslinked tripeptide (A2pm->A2pm) (middle of chain) -> Two linked disacharide tripeptide murein units (uncrosslinked, middle of chain)  (periplasm)
   Genes: WP_054688717.1 or WP_054691270.1 or WP_054691661.1 or WP_054693536.1 or WP_054697405.1 or WP_054699077.1 or WP_054700124.1

12. Murein lytic transglycosylase (murein3p3p) (periplasm) (MLTGY3pp)
   Two linked disacharide tripeptide murein units (uncrosslinked, middle of chain) -> 2 N-Acetyl-D-glucosamine(anhydrous)N-Acetylmuramyl-tripeptide  (periplasm)
   Genes: WP_054693519.1 or WP_054694887.1 or WP_054695625.1 or WP_083455831.1 or WP_083456308.1

13. N-Acetyl-D-glucosamine(anhydrous)N-Acetylmuramyl-tripeptide amidase (periplasm) (AGM3PApp)
   N-Acetyl-D-glucosamine(anhydrous)N-Acetylmuramyl-tripeptide + H2O -> L-alanine-D-glutamate-meso-2,6-diaminoheptanedioate + N-Acetyl-D-glucosamine(anhydrous)N-Acetylmuramic acid  (periplasm)
   Genes: WP_054697094.1

14. Tripeptide (LalaDgluMdap) transport via ABC system (periplasm) (3PEPTabcpp)
   ATP [cytosol] + H2O [cytosol] + L-alanine-D-glutamate-meso-2,6-diaminoheptanedioate [periplasm] -> L-alanine-D-glutamate-meso-2,6-diaminoheptanedioate [cytosol] + ADP [cytosol] + H+ [cytosol] + Phosphate [cytosol]

15. Murein L,D-endopeptidase (murein5px3p) (periplasm) (MLDEP2pp)
   H2O + Two disacharide linked murein units, pentapeptide corsslinked tripeptide (A2pm->A2pm) (middle of chain) -> Two linked disacharide pentapeptide and tripeptide murein units (uncrosslinked, middle of chain)  (periplasm)
   Genes: WP_054688717.1 or WP_054691270.1 or WP_054691661.1 or WP_054693536.1 or WP_054697405.1 or WP_054699077.1 or WP_054700124.1

16. Murein lytic transglycosylase (murein4p3p) (periplasm) (MLTGY2pp)
   Two linked disacharide tetrapeptide and tripeptide murein units (uncrosslinked, middle of chain) -> N-Acetyl-D-glucosamine(anhydrous)N-Acetylmuramyl-tripeptide + N-Acetyl-D-glucosamine(anhydrous)N-Acetylmuramyl-tetrapeptide  (periplasm)
   Genes: WP_054693519.1 or WP_054694887.1 or WP_054695625.1 or WP_083455831.1 or WP_083456308.1

Genes: WP_083456409.1, WP_054697094.1, WP_054688717.1, WP_054691270.1, WP_054691661.1, WP_054693536.1, WP_054697405.1, WP_054699077.1, WP_054700124.1, WP_054693519.1, WP_054694887.1, WP_054695625.1, WP_083455831.1, WP_083456308.1, WP_054691484.1